Organism: Chenopodium quinoa

Inferred computationally, by protein orthology, from the curated rice pathway; names of forms and residue numbers follow that pathway's proteins.

Steps:

1. Conversion of Glu-6P into Inositol-3P
Inputs: Glc6P
Outputs: I3P
Location: cytosol
Catalysed by: Homologues of MIPS1, inositol-3-phosphate synthase activity (EC 5.5.1.4)
Where:
  Glc6P = D-glucopyranose 6-phosphate
  I3P = 1D-myo-inositol 3-phosphate
  Homologues of MIPS1 = any of LOC110717414, LOC110682186

Genes (2): LOC110682186, LOC110717414

These steps make up the pathway: Myo-inositol biosynthesis
Plant Reactome R-CQI-1119378; GO: inositol biosynthetic process (GO:0006021)

Part of: Secondary metabolism